Organism: Coprococcus hominis (ex Arizal et al. 2022). Proteins placed by automatic annotation (unreviewed entries).

Sub-pathway: 1-deoxy-D-xylulose 5-phosphate from D-glyceraldehyde 3-phosphate and pyruvate
Step 1 of 1: 1-deoxy-D-xylulose-5-phosphate synthase (EC 2.2.1.7). Genes: dxs (H9Q76_04545, A0A7G9FPS5)
  D-glyceraldehyde 3-phosphate + pyruvate + H(+) = 1-deoxy-D-xylulose 5-phosphate + CO2 [RHEA:12605]

Not placed at a step:
Other members. Genes: H9Q76_06680 (A0A7G9FQX0)

Pathway: 1-deoxy-D-xylulose 5-phosphate biosynthesis (metabolic intermediate biosynthesis) in Coprococcus hominis (ex Arizal et al. 2022).
